2029117.3 (emmamglass/ProbioticsAndWomensHealth): Galactose metabolism
Organism: Vandammella animalimorsus
3 reactions and 5 genes.
The model file names no subsystems; reactions are grouped by the subsystem or pathway that their identifiers have in BiGG, VMH, KEGG or MetaCyc, so a group may be only a fragment of its pathway.
Gene identifiers with a prefix, such as mye:AB431_25935, appear to be sequence matches in KEGG and can belong to other species.

- UDP-glucose ⇌ UDP-galactose in the cytosol. 4-epimerase (EC 5.1.3.2), encoded by mye:AB431_25935 or atx:GCD22_03560 or bot:CIT37_24675.
- UDP-galactose ⇌ UDP-D-galacto-1,4-furanose in the cytosol. UDP-D-galactopyranose furanomutase (EC 5.4.99.9), encoded by atm:ANT_29290.
- D-Tagatose 6-phosphate + ATP ⇌ D-Tagatose 1,6-biphosphate + ADP + H+ in the cytosol. ATP:D-tagatose-6-phosphate 1-phosphotransferase (EC 2.7.1.11, 2.7.1.144, 2.7.1.56), encoded by lmir:NCTC12852_01478.

Genes: atm:ANT_29290, mye:AB431_25935, atx:GCD22_03560, bot:CIT37_24675, lmir:NCTC12852_01478